LPS core biosynthesis in Halomonas icarae

Class: Bacterial outer membrane biogenesis. Proteins placed by automatic annotation (unreviewed entries).

Member: D-glycero-beta-D-manno-heptose-7-phosphate kinase (EC 2.7.1.167); D-glycero-beta-D-manno-heptose 1-phosphate adenylyltransferase (EC 2.7.7.70). Genes: hldE (GRB80_11835, A0A7X4W2L7)
  D-glycero-beta-D-manno-heptose 7-phosphate + ATP = D-glycero-beta-D-manno-heptose 1,7-bisphosphate + ADP + H(+) [RHEA:27473]
  D-glycero-beta-D-manno-heptose 1-phosphate + ATP + H(+) = ADP-D-glycero-beta-D-manno-heptose + diphosphate [RHEA:27465]
Member: lipid IVA 3-deoxy-D-manno-octulosonic acid transferase (EC 2.4.99.12). Genes: GRB80_11840 (A0A7X4W056)
  lipid IVA (E. coli) + CMP-3-deoxy-beta-D-manno-octulosonate = alpha-Kdo-(2->6)-lipid IVA (E. coli) + CMP + H(+) [RHEA:28066]
Member: 3-deoxy-D-manno-octulosonic acid kinase (EC 2.7.1.166). Genes: kdkA (GRB80_11825, A0A7X4W0B0)
  an alpha-Kdo-(2->6)-lipid IVA + ATP = a 4-O-phospho-alpha-Kdo-(2->6)-lipid IVA + ADP + H(+) [RHEA:74271]
